Organism: Mus musculus (translated from human by orthology)
Modification: acetylation

Substrates and sites (the sources may list a subunit or partner of the modifying enzyme):
- Mdh1: Arg230 [SIGNOR; PMID 27840030]

Enzyme: Carm1
Protein name: Histone-arginine methyltransferase CARM1